# Propanoate metabolism - Chryseobacterium cucumeris
KEGG pathway ccuc00640
Organism: Chryseobacterium cucumeris (Prokaryotes > Bacteria > Bacteroidota > Chryseobacterium)
Genes are placed on KEGG's reference pathway by orthology. The organism may not use every step.
Only part of this genome's gene assignments is listed here.
Class: Metabolism > Carbohydrate metabolism

Propanoyl-CoA metabolism, propanoyl-CoA => succinyl-CoA (module M00741, partly present):
1. Propanoyl-CoA => (S)-Methylmalonyl-CoA. Reaction R01859.
2. (S)-Methylmalonyl-CoA <=> (R)-Methylmalonyl-CoA. (R)-Methylmalonyl-CoA <=> (S)-Methylmalonyl-CoA (R02765, EC 5.1.99.1). Catalysed by methylmalonyl-CoA/ethylmalonyl-CoA epimerase: mce (JNG87_09365).
3. (R)-Methylmalonyl-CoA <=> Succinyl-CoA (R00833, EC 5.4.99.2). Catalysed by methylmalonyl-CoA mutase: scpA (JNG87_17780).

Further reactions:
* (2S,3R)-3-Hydroxybutane-1,2,3-tricarboxylate <=> Succinate. (2S,3R)-3-Hydroxybutane-1,2,3-tricarboxylate <=> Pyruvate + Succinate (R00409, EC 4.1.3.30). Catalysed by isocitrate/methylisocitrate lyase: aceA (JNG87_00880).
* Propanoyl-CoA <=> Propionyladenylate. Propionyladenylate + CoA <=> AMP + Propanoyl-CoA (R00926, EC 6.2.1.1, 6.2.1.17). Catalysed by acetyl-CoA synthetase: acs (JNG87_10110); propionyl-CoA synthetase: JNG87_10105.
* Propionyladenylate <=> Propanoate. ATP + Propanoate <=> Diphosphate + Propionyladenylate (R01354, EC 6.2.1.1, 6.2.1.17). Catalysed by acetyl-CoA synthetase: acs; propionyl-CoA synthetase: JNG87_10105.
* Thiamin diphosphate + 2-Oxobutanoate => 2-(alpha-Hydroxypropyl)thiamine diphosphate. 2-Oxobutanoate + Thiamin diphosphate <=> 2-(alpha-Hydroxypropyl)thiamine diphosphate + CO2 (R10996, EC 1.2.4.4). Catalysed by 2-oxoisovalerate dehydrogenase E1 component: JNG87_11315.
* 2-(alpha-Hydroxypropyl)thiamine diphosphate + Enzyme N6-(lipoyl)lysine <=> Enzyme N6-(S-propyldihydrolipoyl)lysine + Thiamin diphosphate (R10997, EC 1.2.4.4). Catalysed by 2-oxoisovalerate dehydrogenase E1 component: JNG87_11315.
* Enzyme N6-(dihydrolipoyl)lysine => Enzyme N6-(lipoyl)lysine. Enzyme N6-(dihydrolipoyl)lysine + NAD+ <=> Enzyme N6-(lipoyl)lysine + NADH + H+ (R07618, EC 1.8.1.4). Catalysed by dihydrolipoyl dehydrogenase: lpdA (JNG87_10265), lpdA (JNG87_12995), lpdA (JNG87_15155).
* Acetyl-CoA => Malonyl-CoA. ATP + Acetyl-CoA + HCO3- <=> ADP + Orthophosphate + Malonyl-CoA (R00742, EC 6.4.1.2). Catalysed by acetyl-CoA carboxylase, biotin carboxylase subunit: accC (JNG87_02730); acetyl-CoA carboxylase carboxyl transferase subunit beta: accD (JNG87_04840); acetyl-CoA carboxylase biotin carboxyl carrier protein: accB (JNG87_02725).
* Succinate <=> Succinyl-CoA. ATP + Succinate + CoA <=> ADP + Orthophosphate + Succinyl-CoA (R00405, EC 6.2.1.5). Catalysed by succinyl-CoA synthetase alpha subunit: sucD (JNG87_00115); succinyl-CoA synthetase beta subunit: sucC (JNG87_01500).
* Methylglyoxal => Hydroxyacetone. Methylglyoxal + NADPH + H+ <=> Hydroxyacetone + NADP+ (R02528, EC 1.1.1.-). Catalysed by NADP-dependent alcohol dehydrogenase: JNG87_10275.
